Organism: Bradyrhizobium japonicum USDA 6, genome GCF_000284375.1 (Alphaproteobacteria); 7 of 10 orthologous groups of one pathway present.

- AcoB, Pyruvate/2-oxoglutarate/acetoin dehydrogenase complex, dehydrogenase (E1) component, beta subunit (COG0022; EC 1.2.4.1): BJ6T_RS23730 (WP_014495013.1, 460 aa)
- AceF, Pyruvate/2-oxoglutarate dehydrogenase complex, dihydrolipoamide acyltransferase (E2) component (COG0508; EC 2.3.1.12): BJ6T_RS02010 (WP_014490618.1, 414 aa), BJ6T_RS23730 (WP_014495013.1, 460 aa), BJ6T_RS23745 (WP_014495016.1, 457 aa)
- PorA, Pyruvate:ferredoxin oxidoreductase or related 2-oxoacid:ferredoxin oxidoreductase, alpha subunit (COG0674; EC 1.2.7.1): BJ6T_RS12910 (WP_014492811.1, 615 aa)
- PorB, Pyruvate:ferredoxin oxidoreductase or related 2-oxoacid:ferredoxin oxidoreductase, beta subunit (COG1013; EC 1.2.7.1): BJ6T_RS12545 (WP_014492737.1, 196 aa), BJ6T_RS12905 (WP_014492810.1, 351 aa)
- PorG, Pyruvate:ferredoxin oxidoreductase or related 2-oxoacid:ferredoxin oxidoreductase, gamma subunit (COG1014; EC 1.2.7.1): BJ6T_RS08315 (WP_014491863.1, 1149 aa), BJ6T_RS12910 (WP_014492811.1, 615 aa), BJ6T_RS21395 (WP_014494552.1, 1163 aa), BJ6T_RS30000 (WP_014496302.1, 521 aa), BJ6T_RS33950 (WP_014497108.1, 1158 aa)
- AcoA, TPP-dependent pyruvate or acetoin dehydrogenase subunit alpha (COG1071; EC 1.2.4.1): BJ6T_RS23725 (WP_014495012.1, 340 aa)
- AceE, Pyruvate dehydrogenase complex, dehydrogenase (E1) component (COG2609; EC 1.2.4.1): BJ6T_RS33445 (WP_014497002.1, 787 aa)
Not found in this genome: PorD (COG1144), PflD (COG1882), PDC1 (COG3961)

Pathway or system: Pyruvate oxidation.
